Pathway: Phenylalanine metabolism - Isorropodon fossajaponicum endosymbiont
KEGG pathway ifo00360
Organism: Isorropodon fossajaponicum endosymbiont (Prokaryotes > Bacteria > other Gammaproteobacteria > unclassified Gammaproteobacteria)
Genes are placed on KEGG's reference pathway by orthology. The organism may not use every step.
Class: Metabolism > Amino acid metabolism

[Reactions]
- Phenylpyruvate <=> L-Phenylalanine. L-Phenylalanine + 2-Oxoglutarate <=> Phenylpyruvate + L-Glutamate (R00694, EC 2.6.1.1, 2.6.1.9). Catalysed by aspartate aminotransferase: aspB (CVFO_0926); histidinol-phosphate aminotransferase: CVFO_0334, CVFO_0547.
- D-Phenylalanine <=> Phenylpyruvate. D-Phenylalanine + 2-Oxoglutarate <=> Phenylpyruvate + D-Glutamate (R01582, EC 2.6.1.21). Catalysed by D-alanine transaminase: dat (CVFO_1032).
